Tricarboxylic acid cycle in Volvox africanus

Class: Carbohydrate metabolism. Proteins placed by automatic annotation (unreviewed entries).

Sub-pathway: succinate from succinyl-CoA (ligase route)
Step 1 of 1: succinate--CoA ligase (ADP-forming) (EC 6.2.1.5). Genes: Vafri_7415 (A0A8J4F0J2)
  succinate + ATP + CoA = succinyl-CoA + ADP + phosphate [RHEA:17661]

Sub-pathway: fumarate from succinate (eukaryal route)
Step 1 of 1: succinate dehydrogenase (EC 1.3.5.1). Genes: Vafri_6202 (A0A8J4EVP0)
  a quinone + succinate = fumarate + a quinol [RHEA:40523]
